Organism: Moraxella lacunata. Proteins placed by automatic annotation (unreviewed entries).

Sub-pathway: glutaryl-CoA from L-lysine
Step 6 of 6: dihydrolipoyllysine-residue succinyltransferase (EC 2.3.1.61). Genes: sucB (NCTC7911_02371, A0A1V4GR89)
  N(6)-[(R)-dihydrolipoyl]-L-lysyl-[protein] + succinyl-CoA = N(6)-[(R)-S(8)-succinyldihydrolipoyl]-L-lysyl-[protein] + CoA [RHEA:15213]

Pathway: L-lysine degradation via saccharopine pathway (amino-acid degradation) in Moraxella lacunata.
